AGORA2 Vibrio furnissii CIP 102972: O-glycan degradation
Organism: Vibrio furnissii CIP 102972
4 reactions and 1 gene.

1. GD1b synthase
   CMP-N-acetyl-beta-neuraminate(2-) + ganglioside GM1 <-> CMP + GD1b + H+  (cytosol)
   Genes: VFA_RS00820

2. GD2 synthase
   N-Acetyl-D-galactosaminyl-1,4-beta-N-acetylneuraminyl-2,3-alpha-D- galactosyl-1,4-beta-D-glucosylceramide + CMP-N-acetyl-beta-neuraminate(2-) <-> CMP + GD2 + H+  (cytosol)
   Genes: VFA_RS00820

3. GQ1 synthase
   CMP-N-acetyl-beta-neuraminate(2-) + GT1a <-> CMP + GQ1 + H+  (cytosol)
   Genes: VFA_RS00820

4. GT1b synthase
   CMP-N-acetyl-beta-neuraminate(2-) + N-acetylneuraminosyl-D-galactosyl-N-acetyl-D-galactosaminyl-(N-acetylneuraminosyl)-D-galactosyl-D-glucosylceramide dianion <-> CMP + GT1b + H+  (cytosol)
   Genes: VFA_RS00820